Pathway: Amino sugar and nucleotide sugar metabolism - Hyphococcus formosus
KEGG pathway hfo00520
Organism: Hyphococcus formosus (Prokaryotes > Bacteria > Alphaproteobacteria > Hyphococcus)
Genes are placed on KEGG's reference pathway by orthology. The organism may not use every step.
Only part of this genome's gene assignments is listed here.
Class: Metabolism > Glycan biosynthesis and metabolism

[UDP-MurNAc biosynthesis, Fru-6P => UDP-MurNAc (module M00995, complete in this genome)]
(1) D-Fructose 6-phosphate => D-Glucosamine 6-phosphate. Reaction R00768.
(2) D-Glucosamine 6-phosphate <=> alpha-D-Glucosamine 1-phosphate. alpha-D-Glucosamine 1-phosphate <=> D-Glucosamine 6-phosphate (R02060, EC 5.4.2.10). Catalysed by phosphoglucosamine mutase: glmM (ABFZ83_10300).
(3) alpha-D-Glucosamine 1-phosphate => N-Acetyl-alpha-D-glucosamine 1-phosphate. Acetyl-CoA + alpha-D-Glucosamine 1-phosphate <=> CoA + N-Acetyl-alpha-D-glucosamine 1-phosphate (R05332, EC 2.3.1.157). Catalysed by bifunctional UDP-N-acetylglucosamine pyrophosphorylase / glucosamine-1-phosphate N-acetyltransferase: glmU (ABFZ83_09520).
(4) N-Acetyl-alpha-D-glucosamine 1-phosphate => UDP-N-acetyl-alpha-D-glucosamine. UTP + N-Acetyl-alpha-D-glucosamine 1-phosphate <=> Diphosphate + UDP-N-acetyl-alpha-D-glucosamine (R00416, EC 2.7.7.23). Catalysed by bifunctional UDP-N-acetylglucosamine pyrophosphorylase / glucosamine-1-phosphate N-acetyltransferase: glmU.
(5) UDP-N-acetyl-alpha-D-glucosamine => UDP-N-acetyl-3-(1-carboxyvinyl)-D-glucosamine. Phosphoenolpyruvate + UDP-N-acetyl-alpha-D-glucosamine <=> UDP-N-acetyl-3-(1-carboxyvinyl)-D-glucosamine + Orthophosphate (R00660, EC 2.5.1.7). Catalysed by UDP-N-acetylglucosamine 1-carboxyvinyltransferase: murA (ABFZ83_04685).
(6) UDP-N-acetyl-3-(1-carboxyvinyl)-D-glucosamine => UDP-N-acetylmuramate. UDP-N-acetylmuramate + NAD+ <=> UDP-N-acetyl-3-(1-carboxyvinyl)-D-glucosamine + NADH + H+ (R03191, EC 1.3.1.98). Catalysed by UDP-N-acetylmuramate dehydrogenase: murB (ABFZ83_01220). Alternatively: UDP-N-acetylmuramate + NADP+ <=> UDP-N-acetyl-3-(1-carboxyvinyl)-D-glucosamine + NADPH + H+ (R03192, EC 1.3.1.98). Catalysed by UDP-N-acetylmuramate dehydrogenase: murB.

[UDP-Glc biosynthesis, Glc => UDP-Glc (module M00549, complete in this genome)]
(1) alpha-D-Glucose => alpha-D-Glucose 6-phosphate. ATP + alpha-D-Glucose <=> ADP + alpha-D-Glucose 6-phosphate (R01786, EC 2.7.1.2). Catalysed by glucokinase: glk (ABFZ83_07645).
(2) alpha-D-Glucose 6-phosphate <=> D-Glucose 1-phosphate. Reaction R00959.
(3) D-Glucose 1-phosphate <=> UDP-glucose. UTP + D-Glucose 1-phosphate <=> Diphosphate + UDP-glucose (R00289, EC 2.7.7.9). Catalysed by UTP--glucose-1-phosphate uridylyltransferase: galU (ABFZ83_03765).

[Further reactions]
  UDP-glucose <=> UDP-alpha-D-galactose (R00291, EC 5.1.3.2). Catalysed by UDP-glucose 4-epimerase: galE (ABFZ83_00010), galE (ABFZ83_09875).
  N-Acetyl-D-glucosamine 6-phosphate => D-Glucosamine 6-phosphate. N-Acetyl-D-glucosamine 6-phosphate + H2O <=> D-Glucosamine 6-phosphate + Acetate (R02059, EC 3.5.1.25). Catalysed by N-acetylglucosamine-6-phosphate deacetylase: nagA (ABFZ83_09205).
  Chitobiose => N-Acetyl-D-glucosamine. Chitobiose + H2O <=> 2 N-Acetyl-D-glucosamine (R00022, EC 3.2.1.52). Catalysed by beta-N-acetylhexosaminidase: nagZ (ABFZ83_06855).
  alpha-D-Glucose 6-phosphate <=> beta-D-Fructose 6-phosphate (R02740, EC 5.3.1.9). Catalysed by glucose-6-phosphate isomerase: pgi (ABFZ83_14010).
  alpha-D-Glucose 6-phosphate <=> D-Fructose 6-phosphate (R13199, EC 5.3.1.9). Catalysed by glucose-6-phosphate isomerase: pgi.
  D-Glucose 1-phosphate => dTDP-glucose. dTTP + D-Glucose 1-phosphate <=> Diphosphate + dTDP-glucose (R02328, EC 2.7.7.24). Catalysed by glucose-1-phosphate thymidylyltransferase: rfbA (ABFZ83_10190).

[Modules complete in this genome]
  UDP-Glc biosynthesis, Glc => UDP-Glc (M00549)
  UDP-GlcNAc biosynthesis, prokaryotes, Fru-6P => UDP-GlcNAc (M00909)
  UDP-MurNAc biosynthesis, Fru-6P => UDP-MurNAc (M00995)
